Polypeptide chain elongation in Catenibacillus scindens

Class: Protein biosynthesis. Proteins placed by automatic annotation (unreviewed entries).

Other members. Genes: efp (HNP82_001632, A0A7W8M4Y7)
